Lipoprotein biosynthesis (diacylglyceryl transfer) in Chromohalobacter beijerinckii

Class: Protein modification. Proteins placed by automatic annotation (unreviewed entries).

Member: phosphatidylglycerol--prolipoprotein diacylglyceryl transferase (EC 2.5.1.145). Genes: lgt (BTW10_10325, A0A1Q8TBW6), lgt (BTW10_08095, A0A1Q8TD82)
  L-cysteinyl-[prolipoprotein] + a 1,2-diacyl-sn-glycero-3-phospho-(1'-sn-glycerol) = an S-1,2-diacyl-sn-glyceryl-L-cysteinyl-[prolipoprotein] + sn-glycerol 1-phosphate + H(+) [RHEA:56712]
